MapMan bin: Lipid metabolism > lipid trafficking > endoplasmic reticulum-plastid lipid transfer > phospholipid transverse translocation > ALA-ALIS flippase complex > regulatory component ALIS
Species: Petunia axillaris
Database: MapMan bin assignment (PLAZA 5.0)
Identifier: 5.8.2.1.1.2
Parent bin: Lipid metabolism > lipid trafficking > endoplasmic reticulum-plastid lipid transfer > phospholipid transverse translocation > ALA-ALIS flippase complex

Genes assigned to this bin (4):
Peaxi162Scf00045g02432, Peaxi162Scf00015g00243, Peaxi162Scf00294g00616, Peaxi162Scf00452g00223
